Pathway: Glycine, serine and threonine metabolism - Cellulophaga baltica NN016038
KEGG pathway cbal00260
Organism: Cellulophaga baltica NN016038 (Prokaryotes > Bacteria > Bacteroidota > Cellulophaga)
Genes are placed on KEGG's reference pathway by orthology. The organism may not use every step.
Class: Metabolism > Amino acid metabolism

Serine is derived from 3-phospho-D-glycerate, an intermediate of glycolysis, and glycine is derived from serine. Threonine is an essential amino acid, which animals cannot synthesize. In bacteria and plants, threonine is derived from aspartate.

Threonine biosynthesis, aspartate => homoserine => threonine (module M00018, complete in this genome)
1. L-Aspartate => 4-Phospho-L-aspartate. ATP + L-Aspartate <=> ADP + 4-Phospho-L-aspartate (R00480, EC 2.7.2.4). Catalysed by aspartate kinase: M667_06770; bifunctional aspartokinase / homoserine dehydrogenase 1: M667_11575, M667_08105.
2. 4-Phospho-L-aspartate => L-Aspartate 4-semialdehyde. L-Aspartate 4-semialdehyde + Orthophosphate + NADP+ <=> 4-Phospho-L-aspartate + NADPH + H+ (R02291, EC 1.2.1.11). Catalysed by aspartate-semialdehyde dehydrogenase: M667_04365.
3. L-Aspartate 4-semialdehyde <=> L-Homoserine. L-Homoserine + NAD+ <=> L-Aspartate 4-semialdehyde + NADH + H+ (R01773, EC 1.1.1.3). Catalysed by bifunctional aspartokinase / homoserine dehydrogenase 1: M667_11575, M667_08105. Alternatively: L-Homoserine + NADP+ <=> L-Aspartate 4-semialdehyde + NADPH + H+ (R01775, EC 1.1.1.3). Catalysed by bifunctional aspartokinase / homoserine dehydrogenase 1: M667_11575, M667_08105.
4. L-Homoserine => O-Phospho-L-homoserine. ATP + L-Homoserine <=> ADP + O-Phospho-L-homoserine (R01771, EC 2.7.1.39). Catalysed by homoserine kinase: M667_11570.
5. O-Phospho-L-homoserine => L-Threonine. O-Phospho-L-homoserine + H2O <=> L-Threonine + Orthophosphate (R01466, EC 4.2.3.1). Catalysed by threonine synthase: M667_11555.

Glycine cleavage system (module M00621, complete in this genome)
1. Glycine + Lipoylprotein <=> [Protein]-S8-aminomethyldihydrolipoyllysine + CO2 (R03425, EC 1.4.4.2). Catalysed by glycine cleavage system P protein (glycine dehydrogenase): M667_01555.
2. [Protein]-S8-aminomethyldihydrolipoyllysine + Tetrahydrofolate <=> Dihydrolipoylprotein + 5,10-Methylenetetrahydrofolate + Ammonia (R04125, EC 2.1.2.10). Catalysed by glycine cleavage system T protein (aminomethyltransferase): M667_11540.
3. Dihydrolipoylprotein => Lipoylprotein. Dihydrolipoylprotein + NAD+ <=> Lipoylprotein + NADH + H+ (R03815, EC 1.8.1.4). Catalysed by dihydrolipoyl dehydrogenase: M667_11300, M667_14840.
4. From the substrate of step 2: Glycine + Tetrahydrofolate => Ammonia + 5,10-Methylenetetrahydrofolate. Glycine + Tetrahydrofolate + NAD+ <=> 5,10-Methylenetetrahydrofolate + Ammonia + CO2 + NADH + H+ (R01221, EC 1.4.1.27). Catalysed by glycine cleavage system P protein (glycine dehydrogenase): M667_01555; dihydrolipoyl dehydrogenase: M667_11300, M667_14840; glycine cleavage system T protein (aminomethyltransferase): M667_11540; glycine cleavage system H protein: M667_07670.

Cysteine biosynthesis, homocysteine + serine => cysteine (module M00338, complete in this genome)
1. L-Serine + L-Homocysteine => L-Cystathionine. L-Serine + L-Homocysteine <=> L-Cystathionine + H2O (R01290, EC 4.2.1.22). Catalysed by cystathionine beta-synthase: M667_14005.
2. L-Cystathionine <=> L-Cysteine. L-Cystathionine + H2O <=> L-Cysteine + Ammonia + 2-Oxobutanoate (R01001, EC 4.4.1.1). Catalysed by cystathionine gamma-lyase: M667_03840.

Serine biosynthesis, glycerate-3P => serine (module M00020, partly present)
1. 3-Phospho-D-glycerate <=> 3-Phosphonooxypyruvate. 3-Phospho-D-glycerate + NAD+ <=> 3-Phosphonooxypyruvate + NADH + H+ (R01513, EC 1.1.1.95). Catalysed by D-3-phosphoglycerate dehydrogenase / 2-oxoglutarate reductase: M667_17370, M667_17955, M667_06790.
2. 3-Phosphonooxypyruvate <=> O-Phospho-L-serine. O-Phospho-L-serine + 2-Oxoglutarate <=> 3-Phosphonooxypyruvate + L-Glutamate (R04173, EC 2.6.1.52). Catalysed by phosphoserine aminotransferase: M667_17365.
3. O-Phospho-L-serine => L-Serine. Reaction R00582. No gene is listed for this step.

Further reactions
* Glycine <=> L-Serine. 5,10-Methylenetetrahydrofolate + Glycine + H2O <=> Tetrahydrofolate + L-Serine (R00945, EC 2.1.2.1). Catalysed by glycine hydroxymethyltransferase: glyA (M667_15015).
* L-Serine => Pyruvate. L-Serine <=> Pyruvate + Ammonia (R00220, EC 4.3.1.17, 4.3.1.19). Catalysed by L-serine dehydratase: M667_13765; threonine dehydratase: M667_14965.
* L-Threonine <=> Glycine. L-Threonine <=> Glycine + Acetaldehyde (R00751, EC 4.1.2.48). Catalysed by threonine aldolase: M667_13975.
* Glycine <=> L-2-Amino-3-oxobutanoic acid. Acetyl-CoA + Glycine <=> CoA + L-2-Amino-3-oxobutanoic acid (R00371, EC 2.3.1.29). Catalysed by glycine C-acetyltransferase: M667_04185, M667_14010.
* Aminoacetone => Methylglyoxal. Aminoacetone + H2O + Oxygen <=> Methylglyoxal + Ammonia + Hydrogen peroxide (R02529, EC 1.4.3.4). Catalysed by monoamine oxidase: M667_04525.
* Glycine <=> L-Allothreonine. L-Allothreonine <=> Glycine + Acetaldehyde (R06171, EC 4.1.2.48). Catalysed by threonine aldolase: M667_13975.
* L-Allothreonine => L-2-Amino-3-oxobutanoic acid. L-Allothreonine + NADP+ <=> L-2-Amino-3-oxobutanoic acid + NADPH + H+ (R10851, EC 1.1.1.381). Catalysed by 3-hydroxy acid dehydrogenase / malonic semialdehyde reductase: M667_03990.
* L-Threonine => 2-Oxobutanoate. L-Threonine <=> 2-Oxobutanoate + Ammonia (R00996, EC 4.3.1.19). Catalysed by threonine dehydratase: M667_14965.
* L-Serine => L-Cysteine. L-Serine + Hydrogen sulfide <=> L-Cysteine + H2O (R00891, EC 4.2.1.22). Catalysed by cystathionine beta-synthase: M667_14005.
* L-Serine => Phosphatidylserine. CDP-diacylglycerol + L-Serine <=> CMP + Phosphatidylserine (R01800, EC 2.7.8.8). Catalysed by CDP-diacylglycerol---serine O-phosphatidyltransferase: M667_10560.
* L-Serine => L-Tryptophan. L-Serine + Indoleglycerol phosphate <=> L-Tryptophan + D-Glyceraldehyde 3-phosphate + H2O (R02722, EC 4.2.1.20). Catalysed by tryptophan synthase alpha chain: M667_09095; tryptophan synthase beta chain: M667_09100.
* D-Glycerate => 2-Phospho-D-glycerate. D-Glycerate + ATP <=> 2-Phospho-D-glycerate + ADP (R08572, EC 2.7.1.165). Catalysed by glycerate 2-kinase: M667_15765.
* 2-Phospho-D-glycerate <=> 3-Phospho-D-glycerate (R01518, EC 5.4.2.12). Catalysed by 2,3-bisphosphoglycerate-independent phosphoglycerate mutase: M667_08720.

Compounds on the reference map, across all species
CO2; Ammonia; Pyruvate; Glycine; Glyoxylate; L-Aspartate; L-Serine; L-Tryptophan; L-Cysteine; Tetrahydrofolate; 2-Oxobutanoate; Choline; 5,10-Methylenetetrahydrofolate; Hydroxypyruvate; L-Threonine; 3-Phospho-D-glycerate; Sarcosine; D-Glycerate; L-Homoserine; Creatine; 5-Aminolevulinate; L-Aspartate 4-semialdehyde; Methylglyoxal; Betaine aldehyde; Guanidinoacetate; 2-Phospho-D-glycerate; Betaine; D-Serine; 1,3-Diaminopropane; O-Phospho-L-serine; N,N-Dimethylglycine; O-Phospho-L-homoserine; [Protein]-S8-aminomethyldihydrolipoyllysine; Aminoacetone; Lipoylprotein; L-Cystathionine; Phosphatidylserine; Dihydrolipoylprotein; 4-Phospho-L-aspartate; (R)-1-Aminopropan-2-ol; 3-Phosphonooxypyruvate; L-2,4-Diaminobutanoate; L-2-Amino-3-oxobutanoic acid; L-Allothreonine; Ectoine; N(gamma)-Acetyldiaminobutyrate; 5-Hydroxyectoine; N(alpha)-Acetyl-L-2,4-diaminobutyrate

Modules complete in this genome
* Cysteine biosynthesis, homocysteine + serine => cysteine (M00338)
* Threonine biosynthesis, aspartate => homoserine => threonine (M00018)
* Glycine cleavage system (M00621)

Related pathways
* Glycolysis / Gluconeogenesis; Citrate cycle (TCA cycle); Purine metabolism; Alanine, aspartate and glutamate metabolism; Cysteine and methionine metabolism; Valine, leucine and isoleucine biosynthesis; Lysine biosynthesis; Arginine and proline metabolism; Cyanoamino acid metabolism; D-Amino acid metabolism; Glycerophospholipid metabolism; Sphingolipid metabolism; Pyruvate metabolism; Glyoxylate and dicarboxylate metabolism; Propanoate metabolism; Methane metabolism; Porphyrin metabolism; Sulfur metabolism
